Benzoate degradation - Pseudolactococcus piscium
KEGG pathway lpk00362
Organism: Pseudolactococcus piscium (Prokaryotes > Bacteria > Bacilli > Pseudolactococcus)
The steps and any description are KEGG's general ones. This genome's genes are matched to them by orthology.
Class: Metabolism > Xenobiotics biodegradation and metabolism

## Reactions
* 2-Hydroxymuconate <=> gamma-Oxalocrotonate (R03966, EC 5.3.2.6). Catalysed by 4-oxalocrotonate tautomerase: LACPI_0569.
* 2-Carboxy-2,5-dihydro-5-oxofuran-2-acetate <=> 2-Oxo-2,3-dihydrofuran-5-acetate. 2-Carboxy-2,5-dihydro-5-oxofuran-2-acetate <=> 2-Oxo-2,3-dihydrofuran-5-acetate + CO2 (R03470, EC 4.1.1.44). Catalysed by 4-carboxymuconolactone decarboxylase: LACPI_0056.
* Acetoacetyl-CoA => Acetyl-CoA. 2 Acetyl-CoA <=> CoA + Acetoacetyl-CoA (R00238, EC 2.3.1.9). Catalysed by acetyl-CoA C-acetyltransferase: LACPI_0520.
